Protoporphyrin-IX biosynthesis in Brucella canis ATCC 23365

Class: Porphyrin-containing compound metabolism. Proteins placed by automatic annotation (unreviewed entries).

Sub-pathway: 5-aminolevulinate from glycine
Step 1 of 1: 5-aminolevulinate synthase (EC 2.3.1.37). Genes: hemA (BCAN_A0328, A9M8A2)
  succinyl-CoA + glycine + H(+) = 5-aminolevulinate + CO2 + CoA [RHEA:12921]

Sub-pathway: coproporphyrinogen-III from 5-aminolevulinate
Step 1 of 4: porphobilinogen synthase (EC 4.2.1.24). Genes: hemB (BCAN_A0772, A9MAD9)
  2 5-aminolevulinate = porphobilinogen + 2 H2O + H(+) [RHEA:24064]
Step 3 of 4: uroporphyrinogen-III synthase (EC 4.2.1.75). Genes: BCAN_A1929 (A9M8M1)
  hydroxymethylbilane = uroporphyrinogen III + H2O [RHEA:18965]

Sub-pathway: protoporphyrinogen-IX from coproporphyrinogen-III (AdoMet route)
Step 1 of 1: coproporphyrinogen dehydrogenase (EC 1.3.98.3). Genes: hemN (BCAN_B1229, A9MDB7)
  coproporphyrinogen III + 2 S-adenosyl-L-methionine = protoporphyrinogen IX + 2 5'-deoxyadenosine + 2 L-methionine + 2 CO2 [RHEA:15425]

Sub-pathway: protoporphyrin-IX from protoporphyrinogen-IX
Step 1 of 1. Genes: BCAN_A2111 (A9M9E8)
  protoporphyrinogen IX + 3 A = protoporphyrin IX + 3 AH2 [RHEA:62000]
